# Two-component system - Allostella humosa
KEGG pathway shum02020
Organism: Allostella humosa (Prokaryotes > Bacteria > Alphaproteobacteria > Allostella)
Genes are placed on KEGG's reference pathway by orthology. The organism may not use every step.
Class: Environmental Information Processing > Signal transduction

## Interactions and regulation (reference wiring, genes placed by orthology)
  Key: -> activation, -| inhibition, => induced expression, =| repressed expression, --- binding, -+- dissociation, ..> indirect effect, -/- lost interaction, ... state change.
  Orthophosphate is linked to STHU_54470 [phoR] (relation type not given)
  STHU_54470 [phoR] -> STHU_54530 [phoB] (phosphorylation)
  Potassium cation is linked to STHU_42310 [envZ] (relation type not given)
  Potassium cation -> kdpD
  kdpD -> STHU_15670 [kdpE] (phosphorylation)
  STHU_15670 [kdpE] => kdpA; kdpB; kdpC
  glnD -> glnB
  glnB -> STHU_25860 [glnL]
  STHU_25860 [glnL] -> STHU_25870 [glnG] (phosphorylation)
  STHU_25870 [glnG] => glnT group (glnT, STHU_26370 [glnA], STHU_31940 [glnA], STHU_50820 [glnA])
  Nitrogen is linked to STHU_25860 [glnL] and STHU_25880 [ntrY] (relation type not given)
  STHU_25880 [ntrY] -> STHU_25890 [ntrX] (phosphorylation)
  STHU_47370 [chvG] -> STHU_47380 [chvI] (phosphorylation)
  the complex of STHU_40510 [cheA] + STHU_40570 [mcp] + STHU_40560 [cheW] -> STHU_40520 [cheY]; cheB3/STHU_30640 [cheBR]/STHU_47210 [cheBR] (phosphorylation)
  cheB3/STHU_30640 [cheBR]/STHU_47210 [cheBR] -| STHU_40570 [mcp] (demethylation)
  STHU_40530 [cheR]/STHU_30640 [cheBR]/STHU_47210 [cheBR] -> STHU_40570 [mcp] (methylation)
  Oxygen is linked to STHU_33350 [fixL] (relation type not given)
  STHU_33350 [fixL] -> fixJ (phosphorylation)
  fixJ => fixK
  STHU_52270 [regB] -> regA (phosphorylation)
  regA => STHU_33070 [CYC]/STHU_51410 [CYC]; STHU_05730 [UQCRFS1]; STHU_05740 [CYTB]; STHU_05750 [CYC1]; STHU_33260 [ccoN]; fixO1; STHU_33280 [ccoQ]; fixP; STHU_01700 [cydA]; STHU_01690 [cydB]

## Genes
  STHU_33260: cytochrome c oxidase, cbb3-type subunit I [K00404; EC 7.1.1.9]
  fixO1 (STHU_33270): cytochrome c oxidase cbb3-type subunit II [K00405]
  fixP (STHU_33290): cytochrome c oxidase cbb3-type subunit III [K00406]
  STHU_33280: cytochrome c oxidase cbb3-type subunit IV [K00407]
  STHU_05730: ubiquinol-cytochrome c reductase iron-sulfur subunit [K00411; EC 7.1.1.8]
  STHU_05740: ubiquinol-cytochrome c reductase cytochrome b subunit [K00412]
  STHU_05750: ubiquinol-cytochrome c reductase cytochrome c1 subunit [K00413]
  STHU_01700: cytochrome ubiquinol oxidase subunit I [K00425; EC 7.1.1.7]
  STHU_01690: cytochrome bd ubiquinol oxidase subunit II [K00426; EC 7.1.1.7]
  STHU_40530: chemotaxis protein methyltransferase [K00575; EC 2.1.1.80]
  STHU_17080: acetyl-CoA acetyltransferase [K00626; EC 2.3.1.9]
  STHU_19360: acetyl-CoA acetyltransferase [K00626; EC 2.3.1.9]
  STHU_31860: acetyl-CoA acetyltransferase [K00626; EC 2.3.1.9]
  STHU_43830: acetyl-CoA acetyltransferase [K00626; EC 2.3.1.9]
  STHU_49230: acetyl-CoA acetyltransferase [K00626; EC 2.3.1.9]
  glnD (STHU_54410): bifunctional uridylyltransferase/uridylyl-removing enzyme [K00990; EC 2.7.7.59]
  STHU_34140: alkaline phosphatase [K01113; EC 3.1.3.1]
  STHU_05490: hypothetical protein [K01425; EC 3.5.1.2]
  kdpA (STHU_15630): potassium-transporting ATPase potassium-binding subunit [K01546]
  kdpB (STHU_15620): potassium-transporting ATPase ATP-binding subunit [K01547; EC 7.2.2.6]
  kdpC (STHU_15610): potassium-transporting ATPase KdpC subunit [K01548]
  STHU_16140: CoA ester lyase [K01644; EC 4.1.3.34]
  STHU_16170: citrate lyase [K01644; EC 4.1.3.34]
  STHU_50210: CoA ester lyase [K01644; EC 4.1.3.34]
  STHU_54300: citrate lyase [K01644; EC 4.1.3.34]
  STHU_55370: malyl-CoA lyase [K01644; EC 4.1.3.34]
  STHU_01620: UDP-N-acetyl glucosamine 2-epimerase [K01791; EC 5.1.3.14]
  STHU_26370: glutamine synthetase [K01915; EC 6.3.1.2]
  STHU_31940: glutamine synthetase [K01915; EC 6.3.1.2]
  STHU_50820: glutamine synthetase [K01915; EC 6.3.1.2]
  glnT (STHU_53950): glutamine synthetase 3 [K01915; EC 6.3.1.2]
  STHU_06520: phosphate ABC transporter substrate-binding protein [K02040]
  STHU_13300: hypothetical protein [K02040]
  STHU_16370: phosphate ABC transporter substrate-binding protein [K02040]
  pstS (STHU_54480): phosphate-binding protein PstS [K02040]
  ctaA (STHU_04050): heme A synthase [K02259; EC 1.17.99.9]
  STHU_21630: pilus assembly protein CpaB [K02279]
  STHU_21640: pilus assembly protein CpaC [K02280]
  STHU_21670: pilus assembly protein CpaF [K02283; EC 7.4.2.8]
  dnaA (STHU_00010): chromosomal replication initiator protein [K02313]
  STHU_21610: pilus assembly protein Flp/PilA [K02651]
  STHU_00740: RNA polymerase sigma-54 factor [K03092]
  STHU_40570: chemotaxis protein [K03406]
  STHU_40510: hypothetical protein [K03407; EC 2.7.13.3]
  STHU_40560: purine-binding chemotaxis protein CheW [K03408]
  cheB3 (STHU_40550): chemotaxis response regulator protein-glutamate methylesterase 3 [K03412; EC 3.1.1.61, 3.5.1.44]
  STHU_40520: two-component system, chemotaxis family, chemotaxis protein CheY [K03413]
  glnB (STHU_26360): nitrogen regulatory protein P-II 1 [K04751]
  STHU_16660: serine protease [K04771; EC 3.4.21.107]
  STHU_31300: serine protease [K04771; EC 3.4.21.107]
  STHU_55000: hypothetical protein [K04771; EC 3.4.21.107]
  yedY (STHU_42030): methionine sulfoxide reductase catalytic subunit [K07147; EC 1.8.-.-]
  STHU_29220: iron dicitrate transporter FecR [K07165]
  STHU_15490: fimbrial chaperone protein [K07346]
  STHU_15500: fimbriae protein [K07347]
  STHU_54470: histidine kinase [K07636; EC 2.7.13.3]
  STHU_42310: ATPase [K07638; EC 2.7.13.3]
  kdpD (STHU_15660): two-component sensor histidine kinase [K07646; EC 2.7.13.3]
  STHU_54530: two-component system, OmpR family, phosphate regulon response regulator PhoB [K07657]
  STHU_15670: two-component system, OmpR family, KDP operon response regulator KdpE [K07667]
  STHU_25860: PAS domain-containing sensor histidine kinase [K07708; EC 2.7.13.3]
  STHU_25870: two-component system, NtrC family, nitrogen regulation response regulator GlnG [K07712]
  STHU_38630: acriflavine resistance protein B [K07788]
  STHU_38640: acriflavine resistance protein B [K07789]
  STHU_00190: C4-dicarboxylate ABC transporter permease [K07793]
  STHU_10910: hypothetical protein [K07793]
  STHU_11090: tripartite tricarboxylate transporter TctA [K07793]
  STHU_13050: hypothetical protein [K07793]
  STHU_21830: hypothetical protein [K07793]
  STHU_23480: transporter [K07793]
  STHU_23730: hypothetical protein [K07793]
  STHU_23860: C4-dicarboxylate ABC transporter permease [K07793]
  STHU_28850: hypothetical protein [K07793]
  STHU_29350: hypothetical protein [K07793]
  STHU_29720: hypothetical protein [K07793]
  STHU_34330: hypothetical protein [K07793]
  STHU_45760: hypothetical protein [K07793]
  STHU_46280: membrane protein [K07793]
  STHU_46440: hypothetical protein [K07793]
  STHU_00180: hypothetical protein [K07794]
  STHU_10920: hypothetical protein [K07794]
  STHU_11080: hypothetical protein [K07794]
  STHU_13040: tripartite tricarboxylate transporter TctB [K07794]
  STHU_23490: hypothetical protein [K07794]
  STHU_23720: hypothetical protein [K07794]
  STHU_23870: tripartite tricarboxylate transporter TctB [K07794]
  STHU_28840: tripartite tricarboxylate transporter TctB [K07794]
  STHU_29730: hypothetical protein [K07794]
  STHU_34340: hypothetical protein [K07794]
  STHU_45750: hypothetical protein [K07794]
  STHU_46450: tripartite tricarboxylate transporter TctB [K07794]
  STHU_00170: hypothetical protein [K07795]
  STHU_10900: hypothetical protein [K07795]
  STHU_11070: tricarboxylic transport membrane protein [K07795]
  STHU_23500: hypothetical protein [K07795]
  STHU_23880: hypothetical protein [K07795]
  STHU_28820: hypothetical protein [K07795]
  STHU_28830: hypothetical protein [K07795]
  STHU_46270: hypothetical protein [K07795]
  STHU_20550: RND transporter MFP subunit [K07799]
  STHU_28050: RND transporter [K07799]
  STHU_38620: transporter [K07799]
  ddpX (STHU_52880): D-alanyl-D-alanine dipeptidase [K08641; EC 3.4.13.22]
  STHU_33070: cytochrome c [K08738]
  STHU_51410: hypothetical protein [K08738]
  STHU_34550: fatty acid desaturase [K10255; EC 1.14.19.23, 1.14.19.45]
  fnr (STHU_35280): CRP/FNR family transcriptional regulator, cyclic AMP receptor protein [K10914]
  STHU_35750: histidine kinase [K11354; EC 2.7.13.3]
  STHU_06090: C4-dicarboxylate ABC transporter [K11688]
  STHU_24570: C4-dicarboxylate ABC transporter substrate-binding protein [K11688]
  STHU_29930: lactate-binding periplasmic protein [K11688]
  STHU_35930: C4-dicarboxylate ABC transporter [K11688]
  STHU_39170: hypothetical protein [K11688]
  STHU_06050: hypothetical protein [K11689]
  STHU_07120: TRAP transporter small permease protein [K11689]
  STHU_35950: C4-dicarboxylate ABC transporter permease [K11689]
  STHU_43770: membrane protein [K11689]
  STHU_02510: C4-dicarboxylate ABC transporter [K11690]
  STHU_07130: C4-dicarboxylate ABC transporter permease [K11690]
  STHU_09930: C4-dicarboxylate ABC transporter [K11690]
  STHU_19460: C4-dicarboxylate ABC transporter permease [K11690]
  STHU_24590: C4-dicarboxylate ABC transporter permease [K11690]
  STHU_31070: membrane protein [K11690]
  STHU_35910: C4-dicarboxylate ABC transporter [K11690]
  STHU_42490: C4-dicarboxylate ABC transporter [K11690]
  STHU_46220: hypothetical protein [K11690]
  STHU_55310: membrane protein [K11690]
  STHU_15060: type I secretion protein TolC [K12340]
  STHU_15880: hypothetical protein [K12340]
  STHU_21680: tight adherence protein B [K12510]
  STHU_21690: tight adherence protein C [K12511]
  STHU_06410: hypothetical protein [K13587; EC 2.7.13.3]
  STHU_25880: PAS domain-containing sensor histidine kinase [K13598; EC 2.7.13.3]
  STHU_25890: two-component system, NtrC family, nitrogen regulation response regulator NtrX [K13599]
  STHU_30640: chemotaxis protein CheR [K13924; EC 2.1.1.80, 3.1.1.61]
  STHU_47210: protein-glutamate methylesterase [K13924; EC 2.1.1.80, 3.1.1.61]
  STHU_47370: histidine kinase [K14980; EC 2.7.13.3]
  STHU_47380: two-component system, OmpR family, response regulator ChvI [K14981]
  STHU_33350: hypothetical protein [K14986; EC 2.7.13.3]
  fixJ (STHU_33360): two-component system, LuxR family, response regulator FixJ [K14987]
  STHU_52270: two-component sensor histidine kinase [K15011; EC 2.7.13.3]
  regA (STHU_52260): two-component system, response regulator RegA [K15012]
  fixK (STHU_33380): CRP/FNR family transcriptional regulator, nitrogen fixation regulation protein [K15861]
  STHU_43020: methionine sulfoxide reductase heme-binding subunit [K17247]
  STHU_02440: hypothetical protein [K20974; EC 2.7.13.3]
  STHU_07940: hybrid sensor histidine kinase/response regulator [K20974; EC 2.7.13.3]
  STHU_31480: hypothetical protein [K20974; EC 2.7.13.3]
  STHU_14100: hypothetical protein [K21393]
